Ubiquinone biosynthesis in Psilocybe cf. subviscida

Class: Cofactor biosynthesis. Proteins placed by automatic annotation (unreviewed entries).

Member: 2-methoxy-6-polyprenyl-1,4-benzoquinol methylase (EC 2.1.1.201). Genes: COQ5 (D9619_007308, A0A8H5B2E4)
  a 2-methoxy-6-(all-trans-polyprenyl)benzene-1,4-diol + S-adenosyl-L-methionine = a 5-methoxy-2-methyl-3-(all-trans-polyprenyl)benzene-1,4-diol + S-adenosyl-L-homocysteine + H(+) [RHEA:28286]
Member: 3-demethylubiquinol 3-O-methyltransferase (EC 2.1.1.64); polyprenyldihydroxybenzoate methyltransferase (EC 2.1.1.114). Genes: COQ3 (D9619_006515, A0A8H5EXU9)
  a 3-demethylubiquinol + S-adenosyl-L-methionine = a ubiquinol + S-adenosyl-L-homocysteine + H(+) [RHEA:44380]
  a 3-demethylubiquinone + S-adenosyl-L-methionine = a ubiquinone + S-adenosyl-L-homocysteine [RHEA:81215]
  a 3,4-dihydroxy-5-(all-trans-polyprenyl)benzoate + S-adenosyl-L-methionine = a 4-hydroxy-3-methoxy-5-(all-trans-polyprenyl)benzoate + S-adenosyl-L-homocysteine + H(+) [RHEA:44452]
Member: 4-hydroxybenzoate polyprenyltransferase (EC 2.5.1.39). Genes: D9619_000760 (A0A8H5BDJ3)
  an all-trans-polyprenyl diphosphate + 4-hydroxybenzoate = a 4-hydroxy-3-(all-trans-polyprenyl)benzoate + diphosphate [RHEA:44504]
Member: 3-demethoxyubiquinol 3-hydroxylase (EC 1.14.99.60). Genes: COQ7 (D9619_005727, A0A8H5BWU3)
  a 5-methoxy-2-methyl-3-(all-trans-polyprenyl)benzene-1,4-diol + AH2 + O2 = a 3-demethylubiquinol + A + H2O [RHEA:50908]
Member: 4-hydroxy-3-methoxy-5-polyprenylbenzoate decarboxylase (EC 4.1.1.130). Genes: COQ4 (D9619_004283, A0A8H5F8E7)
  a 4-hydroxy-3-methoxy-5-(all-trans-polyprenyl)benzoate + H(+) = a 2-methoxy-6-(all-trans-polyprenyl)phenol + CO2 [RHEA:81179]
Member: 2-methoxy-6-polyprenylphenol 4-hydroxylase (EC 1.14.15.46); 4-hydroxy-3-polyprenylbenzoate 5-hydroxylase (EC 1.14.15.45). Genes: COQ6 (D9619_006368, A0A8H5B687)
  a 2-methoxy-6-(all-trans-polyprenyl)phenol + 2 reduced [2Fe-2S]-[ferredoxin] + O2 + 2 H(+) = a 2-methoxy-6-(all-trans-polyprenyl)benzene-1,4-diol + 2 oxidized [2Fe-2S]-[ferredoxin] + H2O [RHEA:81183]
  a 4-hydroxy-3-(all-trans-polyprenyl)benzoate + 2 reduced [2Fe-2S]-[ferredoxin] + O2 + 2 H(+) = a 3,4-dihydroxy-5-(all-trans-polyprenyl)benzoate + 2 oxidized [2Fe-2S]-[ferredoxin] + H2O [RHEA:81195]
Other members. Genes: D9619_004492 (A0A8H5BNQ1)
